Glycerophospholipid metabolism in Candidatus Kuenenia stuttgartensis

Class: Membrane lipid metabolism. Proteins placed by automatic annotation (unreviewed entries).

Member: glycerol-3-phosphate dehydrogenase [NAD(P)(+)] (EC 1.1.1.94); glycerol-3-phosphate dehydrogenase (NAD(+)) (EC 1.1.1.8). Genes: gpdA (KSMBR1_1453, Q1PZE0)
  sn-glycerol 3-phosphate + NAD(+) = dihydroxyacetone phosphate + NADH + H(+) [RHEA:11092]
  sn-glycerol 3-phosphate + NADP(+) = dihydroxyacetone phosphate + NADPH + H(+) [RHEA:11096]
